Chlorocyclohexane and chlorobenzene degradation in unclassified Lachnospiraceae (metagenomic species pangenome msp_0740)
Subsystem of Gut microbiome atlas model msp_0740, a genome-scale metabolic model of unclassified Lachnospiraceae (metagenomic species pangenome msp_0740). It holds 5 reactions.
The model file names no subsystems; reactions are grouped by the subsystem or pathway that their identifiers have in BiGG, VMH, KEGG or MetaCyc, so a group may be only a fragment of its pathway.

1. Chloroacetic acid halidohydrolase, EC 3.8.1.2, 3.8.1.3
   H2O + Chloroacetic acid <-> H+ + Cl- + Glycolate  (cytosol)

2. 1,3,4,6-Tetrachloro-1,4-cyclohexadiene chlorohydrolase, EC 3.8.1.5
   H2O + 1,3,4,6-Tetrachloro-1,4-cyclohexadiene <-> H+ + Cl- + 2,4,5-Trichloro-2,5-cyclohexadiene-1-ol  (cytosol)

3. rxn03671, EC 3.8.1.5
   H2O + 2,4,5-Trichloro-2,5-cyclohexadiene-1-ol <-> H+ + Cl- + 2,5-Dichloro-2,5-cyclohexadiene-1,4-diol  (cytosol)

4. beta-hexachlorocyclohexane halidohydrolase, EC 3.8.1.5
   H2O + beta-BHC <-> H+ + Cl- + beta-2,3,4,5,6-Pentachlorocyclohexanol  (cytosol)

5. beta-2,3,4,5,6-Pentachlorocyclohexanol halidohydrolase, EC 3.8.1.5
   H2O + beta-2,3,4,5,6-Pentachlorocyclohexanol <-> H+ + Cl- + beta-2,3,5,6-Tetrachloro-1,4-cyclohexanediol  (cytosol)